Selenocompound metabolism - Bremerella sp. P1
KEGG pathway brem00450
Organism: Bremerella sp. P1 (Prokaryotes > Bacteria > Planctomycetota > Bremerella)
Derived from the reference map by orthology, which does not show that the pathway is active here.
Class: Metabolism > Metabolism of other amino acids

Reactions
  L-Selenocysteine => L-Alanine + Hydrogen selenide. L-Selenocysteine + Reduced acceptor <=> Hydrogen selenide + L-Alanine + Acceptor (R03599, EC 4.4.1.16). Catalysed by cysteine desulfurase / selenocysteine lyase: PSR63_14460.
  L-Seryl-tRNA(Sec) + Selenophosphoric acid => L-Selenocysteinyl-tRNA(Sec). L-Seryl-tRNA(Sec) + Selenophosphoric acid <=> L-Selenocysteinyl-tRNA(Sec) + Orthophosphate (R08219, EC 2.9.1.1). Catalysed by L-seryl-tRNA(Ser) seleniumtransferase: PSR63_01325.
  Selenate => Adenylyl selenate. ATP + Selenate <=> Diphosphate + Adenylyl selenate (R04929, EC 2.7.7.4). Catalysed by bifunctional enzyme CysN/CysC: cysN (PSR63_23365), PSR63_23835; sulfate adenylyltransferase subunit 2: cysD (PSR63_23360), cysD (PSR63_23830).
  L-Selenocysteine => L-Selenocystathionine. O-Phosphorylhomoserine + L-Selenocysteine <=> L-Selenocystathionine + Orthophosphate (R04944, EC 2.5.1.48). Catalysed by cystathionine gamma-synthase: PSR63_22025.
  L-Selenocystathionine => Selenohomocysteine. L-Selenocystathionine + H2O <=> Selenohomocysteine + Ammonia + Pyruvate (R04941, EC 4.4.1.13). Catalysed by cysteine-S-conjugate beta-lyase: PSR63_22030.
  Selenohomocysteine => L-Selenomethionine. Selenohomocysteine + 5-Methyltetrahydropteroyltri-L-glutamate <=> L-Selenomethionine + Tetrahydropteroyltri-L-glutamate (R09365, EC 2.1.1.13, 2.1.1.14). Catalysed by 5-methyltetrahydrofolate--homocysteine methyltransferase: metH (PSR63_05760); 5-methyltetrahydropteroyltriglutamate--homocysteine methyltransferase: metE (PSR63_21740).
  L-Selenomethionine => Selenomethionyl-tRNA(Met). ATP + L-Selenomethionine + tRNA(Met) <=> AMP + Diphosphate + Selenomethionyl-tRNA(Met) (R04773, EC 6.1.1.10). Catalysed by methionyl-tRNA synthetase: metG (PSR63_13180).
  L-Selenocysteine => L-Selenocystathionine. O-Succinyl-L-homoserine + L-Selenocysteine <=> L-Selenocystathionine + Succinate (R04946, EC 2.5.1.48). Catalysed by cystathionine gamma-synthase: PSR63_22025.
  Selenite => Hydrogen selenide. Hydrogen selenide + 3 NADP+ + 3 H2O <=> Selenite + 3 NADPH + 5 H+ (R03596, EC 1.8.1.9). Catalysed by thioredoxin reductase (NADPH): PSR63_16760, PSR63_23885.
  Methylselenic acid => Methaneselenol. 2 NADPH + 2 H+ + Methylselenic acid <=> 2 NADP+ + 2 H2O + Methaneselenol (R09372, EC 1.8.1.9). Catalysed by thioredoxin reductase (NADPH): PSR63_16760, PSR63_23885.

Other genes on the map
  PSR63_24735: aminotransferase class V-fold PLP-dependent enzyme
